Cell cycle organisation > DNA replication > preinitiation > MCM replicative DNA helicase complex > component MCM2
Trochodendron aralioides, MapMan bin assignment (PLAZA 5.0)

Identifier: 13.2.1.2.1
Parent bin: Cell cycle organisation > DNA replication > preinitiation > MCM replicative DNA helicase complex

Genes assigned to this bin (1):
- TAR629G3206
